Organism: Halopseudomonas phragmitis. Proteins placed by automatic annotation (unreviewed entries).

Member: cellulose synthase (UDP-forming) (EC 2.4.1.12). Genes: bcsA (BVH74_13620, A0A1V0B711)
  [(1->4)-beta-D-glucosyl](n) + UDP-alpha-D-glucose = [(1->4)-beta-D-glucosyl](n+1) + UDP + H(+) [RHEA:19929]
Other members. Genes: BVH74_13615 (A0A1V0B706), BVH74_13605 (A0A1V0B747)

Pathway: bacterial cellulose biosynthesis (glycan metabolism) in Halopseudomonas phragmitis.
